1-deoxy-D-xylulose 5-phosphate biosynthesis in Mycobacterium shigaense

Class: Metabolic intermediate biosynthesis. Proteins placed by automatic annotation (unreviewed entries).

Sub-pathway: 1-deoxy-D-xylulose 5-phosphate from D-glyceraldehyde 3-phosphate and pyruvate
Step 1 of 1: 1-deoxy-D-xylulose-5-phosphate synthase (EC 2.2.1.7). Genes: dxs (MSG_01842, A0A1Z4EG94)
  D-glyceraldehyde 3-phosphate + pyruvate + H(+) = 1-deoxy-D-xylulose 5-phosphate + CO2 [RHEA:12605]
